Peptidoglycan recycling in Atopobium minutum 10063974

Class: Cell wall biogenesis. Proteins placed by automatic annotation (unreviewed entries).

Member: anhydro-N-acetylmuramic acid kinase (EC 2.7.1.170). Genes: anmK (HMPREF1091_01294, N2BUX2)
  1,6-anhydro-N-acetyl-beta-muramate + ATP + H2O = N-acetyl-D-muramate 6-phosphate + ADP + H(+) [RHEA:24952]
